A KEGG organism pathway
Organism: Micromonospora halotolerans (Prokaryotes > Bacteria > Actinomycetota > Micromonospora)
Projected from a reference pathway through KEGG orthologs, so not all of it need apply to this organism.

[Reactions]
- Dolichyl phosphate D-mannose + [Protein]-L-serine <=> Dolichyl phosphate + G13027 (R07620, EC 2.4.1.109). Catalysed by dolichyl-phosphate-mannose-protein mannosyltransferase: RMN56_07995.

Name of this pathway: Other types of O-glycan biosynthesis - Micromonospora halotolerans
KEGG pathway mhaw00514
Class: Metabolism > Glycan biosynthesis and metabolism
